Pathway: Riboflavin metabolism - Cronobacter muytjensii
KEGG pathway cmw00740
Organism: Cronobacter muytjensii (Prokaryotes > Bacteria > Enterobacteria > Cronobacter)
The steps and any description are KEGG's general ones. This genome's genes are matched to them by orthology.
Class: Metabolism > Metabolism of cofactors and vitamins

Riboflavin biosynthesis, plants and bacteria, GTP => riboflavin/FMN/FAD (module M00125, complete in this genome):
(1) GTP => 2,5-Diamino-6-(5-phospho-D-ribosylamino)pyrimidin-4(3H)-one. GTP + 4 H2O <=> Formate + 2,5-Diamino-6-(5-phospho-D-ribosylamino)pyrimidin-4(3H)-one + 2 Orthophosphate (R00425, EC 3.5.4.25). Catalysed by GTP cyclohydrolase II: ribA (AFK63_07605).
(2) 2,5-Diamino-6-(5-phospho-D-ribosylamino)pyrimidin-4(3H)-one => 5-Amino-6-(5'-phosphoribosylamino)uracil. 2,5-Diamino-6-(5-phospho-D-ribosylamino)pyrimidin-4(3H)-one + H2O <=> 5-Amino-6-(5'-phosphoribosylamino)uracil + Ammonia (R03459, EC 3.5.4.26). Catalysed by diaminohydroxyphosphoribosylaminopyrimidine deaminase / 5-amino-6-(5-phosphoribosylamino)uracil reductase: ribD (AFK63_13690).
(3) 5-Amino-6-(5'-phosphoribosylamino)uracil => 5-Amino-6-(5'-phospho-D-ribitylamino)uracil. 5-Amino-6-(5'-phospho-D-ribitylamino)uracil + NADP+ <=> 5-Amino-6-(5'-phosphoribosylamino)uracil + NADPH + H+ (R03458, EC 1.1.1.193). Catalysed by diaminohydroxyphosphoribosylaminopyrimidine deaminase / 5-amino-6-(5-phosphoribosylamino)uracil reductase: ribD.
(4) 5-Amino-6-(5'-phospho-D-ribitylamino)uracil => 5-Amino-6-(1-D-ribitylamino)uracil. 5-Amino-6-(5'-phospho-D-ribitylamino)uracil + H2O <=> 5-Amino-6-(1-D-ribitylamino)uracil + Orthophosphate (R07280, EC 3.1.3.104). Catalysed by FMN hydrolase / 5-amino-6-(5-phospho-D-ribitylamino)uracil phosphatase: AFK63_11950; FMN hydrolase / 5-amino-6-(5-phospho-D-ribitylamino)uracil phosphatase: AFK63_17240.
(5) New starting compound: D-Ribulose 5-phosphate => L-3,4-Dihydroxybutan-2-one 4-phosphate. D-Ribulose 5-phosphate <=> L-3,4-Dihydroxybutan-2-one 4-phosphate + Formate (R07281, EC 4.1.99.12). Catalysed by 3,4-dihydroxy 2-butanone 4-phosphate synthase: ribB (AFK63_01985).
(6) 5-Amino-6-(1-D-ribitylamino)uracil + L-3,4-Dihydroxybutan-2-one 4-phosphate => 6,7-Dimethyl-8-(D-ribityl)lumazine. 5-Amino-6-(1-D-ribitylamino)uracil + L-3,4-Dihydroxybutan-2-one 4-phosphate <=> 6,7-Dimethyl-8-(D-ribityl)lumazine + 2 H2O + Orthophosphate (R04457, EC 2.5.1.78). Catalysed by 6,7-dimethyl-8-ribityllumazine synthase: ribH (AFK63_13685).
(7) 6,7-Dimethyl-8-(D-ribityl)lumazine => Riboflavin. 2 6,7-Dimethyl-8-(D-ribityl)lumazine <=> Riboflavin + 5-Amino-6-(1-D-ribitylamino)uracil (R00066, EC 2.5.1.9). Catalysed by riboflavin synthase: AFK63_09630.
(8) Riboflavin => FMN. ATP + Riboflavin <=> ADP + FMN (R00549, EC 2.7.1.26). Catalysed by riboflavin kinase / FMN adenylyltransferase: AFK63_15260.
(9) FMN => FAD. ATP + FMN <=> Diphosphate + FAD (R00161, EC 2.7.7.2). Catalysed by riboflavin kinase / FMN adenylyltransferase: AFK63_15260.

Further reactions:
FMN => Riboflavin. FMN + H2O <=> Riboflavin + Orthophosphate (R00548, EC 3.1.3.102). Catalysed by FMN hydrolase / 5-amino-6-(5-phospho-D-ribitylamino)uracil phosphatase: AFK63_11950; FMN hydrolase / 5-amino-6-(5-phospho-D-ribitylamino)uracil phosphatase: AFK63_17240.
Riboflavin => Reduced riboflavin. Reduced riboflavin + NADP+ <=> Riboflavin + NADPH + H+ (R05707, EC 1.5.1.41). Catalysed by NAD(P)H-flavin reductase: fre (AFK63_17090).
FMN => Reduced FMN. Reduced FMN + NAD+ <=> FMN + NADH + H+ (R05705, EC 1.5.1.41). Catalysed by NAD(P)H-flavin reductase: fre.
Dimethylallyl phosphate + Reduced FMN => Prenylated FMNH2. Dimethylallyl phosphate + Reduced FMN <=> Prenylated FMNH2 + Orthophosphate (R11225, EC 2.5.1.129). Catalysed by flavin prenyltransferase: AFK63_02875, AFK63_04485.
FMN => Reduced FMN. Reduced FMN + NADP+ <=> FMN + NADPH + H+ (R05706, EC 1.5.1.38). Catalysed by FMN reductase: AFK63_11490.
Riboflavin => Reduced riboflavin. Reduced riboflavin + NAD+ <=> Riboflavin + NADH + H+ (R09750, EC 1.5.1.41). Catalysed by NAD(P)H-flavin reductase: fre.
Dimethylallyl diphosphate => Dimethylallyl phosphate. Dimethylallyl diphosphate + H2O <=> Dimethylallyl phosphate + Orthophosphate (R12896, EC 3.6.1.-). Catalysed by ADP-ribose diphosphatase: nudF (AFK63_02015); phosphatase NudJ: AFK63_10720.
Prenol => Dimethylallyl phosphate. Prenol + ATP <=> Dimethylallyl phosphate + ADP (R12897, EC 2.7.1.-). Catalysed by hydroxyethylthiazole kinase: AFK63_05255.

Modules complete in this genome:
Riboflavin biosynthesis, plants and bacteria, GTP => riboflavin/FMN/FAD (M00125)
